# ECM-receptor interaction - Plutella xylostella (diamondback moth)
KEGG pathway pxy04512
Organism: Plutella xylostella (diamondback moth) (Eukaryotes > Animals > Insects > Lepidoptera)
Derived from the reference map by orthology, which does not show that the pathway is active here.
Class: Environmental Information Processing > Signaling molecules and interaction

The extracellular matrix (ECM) consists of a complex mixture of structural and functional macromolecules and serves an important role in tissue and organ morphogenesis and in the maintenance of cell and tissue structure and function. Specific interactions between cells and the ECM are mediated by transmembrane molecules, mainly integrins and perhaps also proteoglycans, CD36, or other cell-surface-associated components. These interactions lead to a direct or indirect control of cellular activities such as adhesion, migration, differentiation, proliferation, and apoptosis. In addition, integrins function as mechanoreceptors and provide a force-transmitting physical link between the ECM and the cytoskeleton. Integrins are a family of glycosylated, heterodimeric transmembrane adhesion receptors that consist of noncovalently bound alpha- and beta-subunits.

## Interactions and regulation (reference wiring, genes placed by orthology)
- Key: -> activation, -| inhibition, => induced expression, =| repressed expression, --- binding, -+- dissociation, ..> indirect effect, -/- lost interaction, ... state change.
- Col4a1/vkg/LOC105384571 -> mys
- LanB2/LOC105398039 -> mys
- Col4a1/vkg/LOC105384571 -> mys
- LanB2/LOC105398039 -> mys
- LanB2/LOC105398039 -> mys
- Tsp -> mys
- Col4a1/vkg/LOC105384571 -> mys
- Col4a1/vkg/LOC105384571 -> the complex of LOC105387843 + mys
- LanB2/LOC105398039 -> the complex of LOC105387843 + mys
- LanB2/LOC105398039 -> LOC105383113/LOC105387063/LOC105391604
- Col4a1/vkg/LOC105384571 -> mys
- Col4a1/vkg/LOC105384571 -> mys
- LanB2/LOC105398039 -> mys
- LanB2/LOC105398039 -> Dg
- 105392738 [AGRN] -> Dg
- LanB2/LOC105398039 -> the complex of mew + mys

## Genes
- LOC105384571 (105384571): collagen alpha-1(I) chain [K19719]
- Col4a1 (105386157): collagen alpha-1(IV) chain [K06237]
- vkg (105386159): collagen alpha-1(IV) chain [K06237]
- LOC105398039 (105398039): laminin subunit beta-1 [K05636]
- LanB2 (105392046): laminin subunit gamma-1 [K05635]
- Tsp (105380371): cartilage oligomeric matrix protein [K04659]
- 105392738: agrin isoform X1 [K06254]
- mew (105389439): integrin alpha-PS1 [K06583]
- LOC105387843 (105387843): integrin alpha-PS3 [K06585]
- mys (105394193): integrin beta-PS [K05719]
- LOC105383113 (105383113): synaptic vesicle glycoprotein 2B [K06258]
- LOC105387063 (105387063): synaptic vesicle glycoprotein 2C [K06258]
- LOC105391604 (105391604): synaptic vesicle glycoprotein 2B [K06258]
- Dg (105386057): dystroglycan 1 isoform X1 [K06265]
